Removal of superoxide radicals

Organism: Panicum hallii var. hallii ("HAL2")
Source: Plant Reactome R-PHH-1119403

Inferred computationally, by protein orthology, from the curated rice pathway; names of forms and residue numbers follow that pathway's proteins.

Part of: Reactive oxygen species (ROS) homeostasis

Steps, following the curated links (steps without a link are placed after those that make their inputs):

Step 1. Superoxide dismutase cytosol
Inputs: H+ + O2.-
Outputs: O2 + H2O2
Takes place in: cytosol
Catalyst: SOD/SODCC, superoxide dismutase copper chaperone activity
Where:
  O2.- = superoxide
  SOD/SODCC = any of GQ55_2G474300, GQ55_9G475800
Follows, from another pathway: RBOHs generate superoxide from oxygen in plasma membrane (in Generation of superoxide radicals)
Leads to: step 2

Step 2. Catalase cytosol
Inputs: 2 H2O2
Outputs: H2O + O2
Takes place in: cytosol
Catalyst: catalase cytosol
Where:
  catalase cytosol = any of Homologues of OsAPx1 - Cytosolic Ascorbate Peroxidase encoding gene 1-8 (LOC_OS03G17690.1), GQ55_6G283200
  Homologues of OsAPx1 - Cytosolic Ascorbate Peroxidase encoding gene 1-8 (LOC_OS03G17690.1) = any of GQ55_9G517900, GQ55_9G515800

Step 3. Superoxide dismutase mt
Inputs: H+ + O2.-
Outputs: O2 + H2O2
Takes place in: mitochondrial matrix
Catalyst: GQ55_3G327800 [mitochondrion]
Follows, from another pathway: RBOHs generate superoxide from oxygen during respiration in the mitochondria (in Generation of superoxide radicals)

Step 4. Superoxide dismutase plastid
Inputs: 2 H+ [plastid stroma] + O2.- [plastid stroma]
Outputs: H2O2 [plastid stroma] + O2 [plastid]
Catalyst: SOD/SODCC [plastid], superoxide dismutase activity (EC 1.15.1.1)
Follows, from another pathway: RBOH generate superoxide from oxygen in plastid (in Generation of superoxide radicals)
Leads on, in another pathway, to: Removal of superoxide radicals

Step 5. peroxidase (oxidase) activity in extracellular matrix
Inputs: H2O2 + 2 phenolic donor
Outputs: 2 phenoxyl radical of a phenolic donor + 2 H2O
Takes place in: extracellular region
Catalyst: Class III peroxidase, peroxidase activity (EC 1.11.1.7)
Where:
  phenoxyl radical of a phenolic donor = phenolic radical donor
  Class III peroxidase = any of GQ55_5G385800, OsPRX95 (GQ55_2G002800)
Follows, from another pathway: peroxidase (ROS generating) activity in extracellular matrix (in Generation of superoxide radicals)

Participating genes (11): GQ55_2G002800, GQ55_2G474300, GQ55_3G327800, GQ55_4G359800, GQ55_5G385800, GQ55_6G255400, GQ55_6G283200, GQ55_6G291900, GQ55_9G475800, GQ55_9G515800, GQ55_9G517900